Organism: Trochodendron aralioides
Source: MapMan bin assignment (PLAZA 5.0)

Genes assigned to this bin (2):
- TAR365G0104
- TAR376G0833

MapMan bin: Protein homeostasis > ubiquitin-proteasome system > 26S proteasome > 20S core particle > beta-type components > component beta type-3
Identifier: 19.2.5.1.2.3
Parent bin: Protein homeostasis > ubiquitin-proteasome system > 26S proteasome > 20S core particle > beta-type components
